Pathway: Fatty acid degradation - Paenibacillus sonchi
KEGG pathway pson00071
Organism: Paenibacillus sonchi (Prokaryotes > Bacteria > Bacilli > Paenibacillus)
The steps and any description are KEGG's general ones. This genome's genes are matched to them by orthology.
Class: Metabolism > Lipid metabolism

[Reactions]
  3-Oxohexanoyl-CoA <=> Butanoyl-CoA + Acetyl-CoA. Acetyl-CoA + Butanoyl-CoA <=> CoA + 3-Oxohexanoyl-CoA (R01177, EC 2.3.1.9). Catalysed by acetyl-CoA C-acetyltransferase: JI735_00220, JI735_10850, JI735_13665.
  Acetoacetyl-CoA <=> Acetyl-CoA. 2 Acetyl-CoA <=> CoA + Acetoacetyl-CoA (R00238, EC 2.3.1.9). Catalysed by acetyl-CoA C-acetyltransferase: JI735_00220, JI735_10850, JI735_13665.
  Hexadecanoic acid <=> Palmitoyl-CoA. ATP + Hexadecanoic acid + CoA <=> AMP + Palmitoyl-CoA + Diphosphate (R01280, EC 6.2.1.3). Catalysed by long-chain-fatty-acid---CoA ligase: JI735_21160.
  Primary alcohol <=> Aldehyde. Primary alcohol + NAD+ <=> Aldehyde + NADH + H+ (R00623, EC 1.1.1.1). Catalysed by S-(hydroxymethyl)glutathione dehydrogenase / alcohol dehydrogenase: JI735_25605.
  Aldehyde <=> Fatty acid. Aldehyde + NAD+ + H2O <=> Fatty acid + NADH + H+ (R00631, EC 1.2.1.3). Catalysed by aldehyde dehydrogenase (NAD+): JI735_07105.

[Modules complete in this genome]
  beta-Oxidation, acyl-CoA synthesis (M00086)
